3-deoxy-D-manno-octulosonate biosynthesis in Phytopseudomonas punonensis

Class: Carbohydrate biosynthesis. Proteins placed by automatic annotation (unreviewed entries).

Sub-pathway: 3-deoxy-D-manno-octulosonate from D-ribulose 5-phosphate
Step 2 of 3: 3-deoxy-8-phosphooctulonate synthase (EC 2.5.1.55). Genes: kdsA (SAMN05216288_0855, A0A1M6X8B2)
  D-arabinose 5-phosphate + phosphoenolpyruvate + H2O = 3-deoxy-alpha-D-manno-2-octulosonate-8-phosphate + phosphate [RHEA:14053]
